Traes_6DS_2B2F9C290 targets (part 10 of 14)
Triticum aestivum, PlantRegMap

Genes with the motif in their promoter, continued:
Traes_4DS_5682875B0, Traes_4DS_56FB79077, Traes_4DS_581BE0CB7, Traes_4DS_58C38DA351, Traes_4DS_5B29EE3DD, Traes_4DS_5B42A01C3, Traes_4DS_5C1665092, Traes_4DS_5C387430C, Traes_4DS_5CD456537, Traes_4DS_5CEB4DB49, Traes_4DS_5D1703973, Traes_4DS_5E5F6BD03, Traes_4DS_5E7BE8148, Traes_4DS_5ECF3F8B5, Traes_4DS_5FF031B15, Traes_4DS_63EC77F8B, Traes_4DS_646BA8B86, Traes_4DS_6753C172F, Traes_4DS_676CACEAC, Traes_4DS_68AB81307, Traes_4DS_692DEBEEA, Traes_4DS_69B276FD2, Traes_4DS_6A7EDE503, Traes_4DS_6CAAB052A, Traes_4DS_6D677D85B,
Traes_4DS_700213C0B, Traes_4DS_702191D74, Traes_4DS_7030F64EA, Traes_4DS_71B447B86, Traes_4DS_72ABC3EE5, Traes_4DS_72AEF0B00, Traes_4DS_747D5D3CA, Traes_4DS_76E977C68, Traes_4DS_775EBB139, Traes_4DS_79B0C4F64, Traes_4DS_7A0931693, Traes_4DS_7A5D17C55, Traes_4DS_7A5D17C551, Traes_4DS_7AAEA5C24, Traes_4DS_7AD87200E, Traes_4DS_7AEBA57EF, Traes_4DS_7B0E8D459, Traes_4DS_7BFAC49C2, Traes_4DS_7D1E0FB8F, Traes_4DS_7DD24FBB8, Traes_4DS_7E5F75CDC, Traes_4DS_7F1D0684B, Traes_4DS_80C6168FE, Traes_4DS_82B77BE7E, Traes_4DS_82B9B88A9,
Traes_4DS_835BD1C12, Traes_4DS_836F69C67, Traes_4DS_8441B901C, Traes_4DS_84845C743, Traes_4DS_849C911C9, Traes_4DS_86CE18C61, Traes_4DS_87B650F29, Traes_4DS_887D3854D, Traes_4DS_89CBF5428, Traes_4DS_8A947C0A3, Traes_4DS_8BBA5B5A4, Traes_4DS_8D68714BE, Traes_4DS_8D85A8E1F, Traes_4DS_8E97156B8, Traes_4DS_91A5E7AD9, Traes_4DS_9256C0D3B, Traes_4DS_9268B46A7, Traes_4DS_926F38C95, Traes_4DS_93E2CE046, Traes_4DS_94005294B, Traes_4DS_95156451B, Traes_4DS_96BB50512, Traes_4DS_970A7CA39, Traes_4DS_97FCC25A6, Traes_4DS_9935AC14B,
Traes_4DS_9A8B38AA4, Traes_4DS_9A9D9B5EC, Traes_4DS_9ABB51FE4, Traes_4DS_9BF8E73E5, Traes_4DS_9C01B536B, Traes_4DS_9C0F8BA25, Traes_4DS_9C2FD9F381, Traes_4DS_9CA298BD2, Traes_4DS_9E4373F2B, Traes_4DS_9F0BEB849, Traes_4DS_9F67A5263, Traes_4DS_A0680809B, Traes_4DS_A14821FA0, Traes_4DS_A1C817CFF, Traes_4DS_A1CF7E78F, Traes_4DS_A31760D9D, Traes_4DS_A3719DCBF, Traes_4DS_A4C6E51AC, Traes_4DS_A5BFD8743, Traes_4DS_A5CD70F30, Traes_4DS_A5D73A90B, Traes_4DS_A5E575FE0, Traes_4DS_A70FEBAEE, Traes_4DS_A73B50C9D, Traes_4DS_A81FE9BC3,
Traes_4DS_A88AE66A2, Traes_4DS_A8B6C23C4, Traes_4DS_A8CFE32D0, Traes_4DS_AA9A110FA, Traes_4DS_AAC497AE2, Traes_4DS_AB2BEFAB3, Traes_4DS_ABA832849, Traes_4DS_AD2076A80, Traes_4DS_AE4107C25, Traes_4DS_AF255CEF6, Traes_4DS_AF4723B66, Traes_4DS_AFB45548E, Traes_4DS_AFB45548E1, Traes_4DS_AFC036295, Traes_4DS_AFC1FE8ED, Traes_4DS_B0F4403F4, Traes_4DS_B12D2AB68, Traes_4DS_B19CF76DB, Traes_4DS_B1A4FC5AD, Traes_4DS_B2258FDCC, Traes_4DS_B2986952C, Traes_4DS_B31725105, Traes_4DS_B3F692AFC, Traes_4DS_B5880E76A, Traes_4DS_B6A66F9B4,
Traes_4DS_B6D778B5C, Traes_4DS_B6DBAD859, Traes_4DS_B8703BEF8, Traes_4DS_BABF96DAF, Traes_4DS_BB9D43D20, Traes_4DS_BCEF8A384, Traes_4DS_BE7E29E58, Traes_4DS_BEC810C3D, Traes_4DS_BF2815937, Traes_4DS_C01120EF1, Traes_4DS_C04005DA3, Traes_4DS_C0FDDD0D0, Traes_4DS_C1039862B, Traes_4DS_C179A7CA5, Traes_4DS_C1958A109, Traes_4DS_C1A0731B6, Traes_4DS_C1AA363F7, Traes_4DS_C31EAB9FE, Traes_4DS_C51EA3853, Traes_4DS_C5E6E623F, Traes_4DS_C874E8B66, Traes_4DS_C945D27BF, Traes_4DS_CA6753E8D, Traes_4DS_CB84FE42B, Traes_4DS_CD31097EC,
Traes_4DS_CD3A1E1DD, Traes_4DS_CE4EA2F97, Traes_4DS_D01CE1919, Traes_4DS_D196094A6, Traes_4DS_D1C345CDE, Traes_4DS_D2C63F655, Traes_4DS_D2FB2C31D, Traes_4DS_D3834A8D2, Traes_4DS_D4F07976C, Traes_4DS_D4F07976C1, Traes_4DS_D5304507C, Traes_4DS_D5E1280B8, Traes_4DS_D626A2368, Traes_4DS_D764CD992, Traes_4DS_D8AFBAC97, Traes_4DS_D97A96AE5, Traes_4DS_DA082A1EE, Traes_4DS_DA83A5E27, Traes_4DS_DBE3AAFF7, Traes_4DS_DBE824AE7, Traes_4DS_DCB44D21B, Traes_4DS_DCF68CF95, Traes_4DS_DD1C9A30F, Traes_4DS_DEC614BE7, Traes_4DS_DF3D82D2B1,
Traes_4DS_E12CB4701, Traes_4DS_E33550382, Traes_4DS_E3F346B9B1, Traes_4DS_E6CC2F742, Traes_4DS_E78B5F359, Traes_4DS_E79CC8BF7, Traes_4DS_E8AF27167, Traes_4DS_E99B50387, Traes_4DS_E99B503871, Traes_4DS_EB49C5DB1, Traes_4DS_EB77F5479, Traes_4DS_EC288617E, Traes_4DS_EC313BA2F, Traes_4DS_ED23CCC93, Traes_4DS_ED7CBC971, Traes_4DS_EF6AEA8A0, Traes_4DS_EFA2D6F19, Traes_4DS_EFA2D6F191, Traes_4DS_EFE0451D7, Traes_4DS_F0C4FFBA9, Traes_4DS_F0D78C97E, Traes_4DS_F16139A9C, Traes_4DS_F311D64BE, Traes_4DS_F4555CF7C, Traes_4DS_F5C4EA98C,
Traes_4DS_F6AC4A72D, Traes_4DS_F74D72DF1, Traes_4DS_F75598562, Traes_4DS_F7F6E4552, Traes_4DS_FBE061CDD, Traes_4DS_FD852DACD, Traes_4DS_FDEC02CD2, Traes_4DS_FE97492F2, Traes_4DS_FF5323EAC, Traes_5AL_0258FDB9B, Traes_5AL_032B9CC1C, Traes_5AL_034B1A374, Traes_5AL_03B1198FE, Traes_5AL_04F49463D, Traes_5AL_05606ADF7, Traes_5AL_05D58A0C4, Traes_5AL_06FC92C3B, Traes_5AL_07C125B1C, Traes_5AL_07EC7A789, Traes_5AL_0870D5479, Traes_5AL_0AF1FD5F0, Traes_5AL_0BDAE9AE1, Traes_5AL_0BE8EF763, Traes_5AL_0CC44448F, Traes_5AL_0E77E9A91,
Traes_5AL_0F8A92CEA, Traes_5AL_115418ADD, Traes_5AL_120F47252, Traes_5AL_12241E50E, Traes_5AL_12DE2E3DC, Traes_5AL_13F2BD5AF, Traes_5AL_14E90BA27, Traes_5AL_156B388C2, Traes_5AL_17BF8F482, Traes_5AL_180BD7F29, Traes_5AL_195A23411, Traes_5AL_1B03BC4CF, Traes_5AL_1C2C44A68, Traes_5AL_1DAA9519F, Traes_5AL_1F554B750, Traes_5AL_1F7681FE3, Traes_5AL_1F8A0E58E, Traes_5AL_1F9A1AC37, Traes_5AL_20D235B9F, Traes_5AL_21B15DC54, Traes_5AL_236D13B4E, Traes_5AL_23DA4A352, Traes_5AL_251C3D9A8, Traes_5AL_253D000D3, Traes_5AL_25728F60F,
Traes_5AL_262C70465, Traes_5AL_262C704651, Traes_5AL_2712C79C2, Traes_5AL_2A4EDD9BC, Traes_5AL_2B08BFAD6, Traes_5AL_2C5DAF3E2, Traes_5AL_2CDA282711, Traes_5AL_2EB56D99F, Traes_5AL_2F742634B, Traes_5AL_306D7355E, Traes_5AL_315285EFC, Traes_5AL_315285EFC1, Traes_5AL_31D57A5A7, Traes_5AL_331B10DA8, Traes_5AL_33F0FB676, Traes_5AL_34692640F, Traes_5AL_3569586F4, Traes_5AL_35A1B5211, Traes_5AL_35B38A963, Traes_5AL_371240B91, Traes_5AL_38F47243F, Traes_5AL_39CD4E904, Traes_5AL_3A60F49E5, Traes_5AL_3AC102570, Traes_5AL_3EA8F4363,
Traes_5AL_3FD0730CA, Traes_5AL_419062A92, Traes_5AL_431BE19D2, Traes_5AL_44362F3EE, Traes_5AL_4524A5101, Traes_5AL_45BEDB1DF, Traes_5AL_47E6A14C9, Traes_5AL_48656183D, Traes_5AL_4AC277D25, Traes_5AL_4B1DD2A62, Traes_5AL_4C0E79FCA, Traes_5AL_4C72C5BCB, Traes_5AL_4DECEFAE9, Traes_5AL_4E3C6448A, Traes_5AL_4FF33D496, Traes_5AL_50D72F0A4, Traes_5AL_51E31BF07, Traes_5AL_521868848, Traes_5AL_55A4661F4, Traes_5AL_55BB0BEFC, Traes_5AL_55D7BFD57, Traes_5AL_568959636, Traes_5AL_56B342438, Traes_5AL_57591CE41, Traes_5AL_589036928,
Traes_5AL_58F37BEE7, Traes_5AL_5936BB110, Traes_5AL_59CED7202, Traes_5AL_5A3B1AC29, Traes_5AL_5CCCCBEE1, Traes_5AL_5DE16F8EA, Traes_5AL_5F3089981, Traes_5AL_614415CDF, Traes_5AL_614BB133E, Traes_5AL_616C1C8C5, Traes_5AL_61A545DCD, Traes_5AL_6229FA837, Traes_5AL_6237F1543, Traes_5AL_624895162, Traes_5AL_64078AF40, Traes_5AL_655BBC211, Traes_5AL_669973CCB, Traes_5AL_66D8F6463, Traes_5AL_672BAD76F, Traes_5AL_689B42D62, Traes_5AL_69A2CBFC4, Traes_5AL_6A5A74FFD, Traes_5AL_6CB7946DD, Traes_5AL_6CD6F11E0, Traes_5AL_6F347768E,
Traes_5AL_6F523B4281, Traes_5AL_7102B2151, Traes_5AL_710CB4163, Traes_5AL_71D431978, Traes_5AL_72A7552B9, Traes_5AL_767058F08, Traes_5AL_7740D1DE3, Traes_5AL_7901B6844, Traes_5AL_791FD12B0, Traes_5AL_79E6A58E6, Traes_5AL_7A671F8F3, Traes_5AL_7AC8C1363, Traes_5AL_7B7ED105F, Traes_5AL_7D7DEF211, Traes_5AL_7DC777E7D, Traes_5AL_80176B533, Traes_5AL_812520046, Traes_5AL_81745FA28, Traes_5AL_81CFD06FB, Traes_5AL_820518D2D, Traes_5AL_8300E4066, Traes_5AL_8453D8DEB, Traes_5AL_84F51D0EC, Traes_5AL_85FCAA187, Traes_5AL_86416FF08,
Traes_5AL_8663B988E, Traes_5AL_8682BB101, Traes_5AL_870287880, Traes_5AL_87C8496BE, Traes_5AL_886E8DACD, Traes_5AL_887EF85FD, Traes_5AL_8897C02C7, Traes_5AL_8954A60B6, Traes_5AL_8A41C50C2, Traes_5AL_8B78983B1, Traes_5AL_8D05E0989, Traes_5AL_8DE045D4B, Traes_5AL_900E0A0FC, Traes_5AL_91B7023C7, Traes_5AL_9239198E0, Traes_5AL_96E30FD9B, Traes_5AL_9775A72F6, Traes_5AL_98439244C, Traes_5AL_98521B264, Traes_5AL_987124018, Traes_5AL_98FA21B17, Traes_5AL_99EE27966, Traes_5AL_9A94D5B90, Traes_5AL_9B94E510A, Traes_5AL_9BFABBA6B,
Traes_5AL_9C9E55228, Traes_5AL_9D1112823, Traes_5AL_9DB4AC994, Traes_5AL_9FCA8F2C1, Traes_5AL_9FD8C2C5C, Traes_5AL_A0B0FB072, Traes_5AL_A37BD65AB, Traes_5AL_A66D34380, Traes_5AL_A76B5FDE6, Traes_5AL_A7FDAACE6, Traes_5AL_A9CF39101, Traes_5AL_AB801600B, Traes_5AL_ABCDAA33F, Traes_5AL_AC299D3FF, Traes_5AL_AC3EDAB54, Traes_5AL_AD1AE3C44, Traes_5AL_AFCABDCCC1, Traes_5AL_B08AEFEF9, Traes_5AL_B28A9BCBC, Traes_5AL_B3014A67E, Traes_5AL_B46AC4031, Traes_5AL_B4C8694F7, Traes_5AL_B4E8A3115, Traes_5AL_B77C44CD6, Traes_5AL_B7DE48963,
Traes_5AL_B8B1EB9F3, Traes_5AL_B9943E321, Traes_5AL_BA3074F36, Traes_5AL_BAB11D9B4, Traes_5AL_BB882441D, Traes_5AL_BBE2E93B6, Traes_5AL_BC5E82162, Traes_5AL_BC7DEEA21, Traes_5AL_BE29762BC, Traes_5AL_BF21644FA, Traes_5AL_C1676060F, Traes_5AL_C1E3FCB4F, Traes_5AL_C22B00F40, Traes_5AL_C26099CEE, Traes_5AL_C2F7885B5, Traes_5AL_C35622F43, Traes_5AL_C374DDEAC, Traes_5AL_C3CBFFB8D, Traes_5AL_C47E25E35, Traes_5AL_C5AAF6700, Traes_5AL_C76F3F4DB, Traes_5AL_C7848DB36, Traes_5AL_C7965B1D8, Traes_5AL_C9159E011, Traes_5AL_CAA4B5F05,
Traes_5AL_CAD3E96E7, Traes_5AL_CBB3EE721, Traes_5AL_CD4EE8FB4, Traes_5AL_CDA8056F6, Traes_5AL_CF2138623, Traes_5AL_CF7D6479A, Traes_5AL_CFAE20551, Traes_5AL_CFC483466, Traes_5AL_CFC54CBAD, Traes_5AL_CFEF57F4A, Traes_5AL_D137BC39D, Traes_5AL_D1FA8D06E, Traes_5AL_D29AB0CE9, Traes_5AL_D38482402, Traes_5AL_D4F07976C, Traes_5AL_D6735C02F, Traes_5AL_D6735C02F1, Traes_5AL_D69AA769D, Traes_5AL_D7A7FF9CA, Traes_5AL_D7EB47D56, Traes_5AL_DBD085A1A, Traes_5AL_DC104F3FE, Traes_5AL_DC634F0A5, Traes_5AL_DC975C4DB, Traes_5AL_DD30903BD,
Traes_5AL_DD5A9EDF7, Traes_5AL_DD7629EC7, Traes_5AL_DDCA232FC, Traes_5AL_DE0E4DC71, Traes_5AL_DE7F2F416, Traes_5AL_E0CBE8FFF, Traes_5AL_E1AC12AED, Traes_5AL_E47EE71E7, Traes_5AL_E4C37F0BC, Traes_5AL_E68C8B154, Traes_5AL_E78F877EF, Traes_5AL_E97939490, Traes_5AL_EA74144D2, Traes_5AL_EA9F6C15D, Traes_5AL_EAE4843B0, Traes_5AL_EAF355B22, Traes_5AL_EB97D69D7, Traes_5AL_EBB9DEF0B, Traes_5AL_EBF32FE10, Traes_5AL_EC6166E4C, Traes_5AL_F0ED0FA39, Traes_5AL_F1AEA6A33, Traes_5AL_F2CB6CC02, Traes_5AL_F37254EFF, Traes_5AL_F792D0298,
Traes_5AL_F8DEBE8E7, Traes_5AL_FA3033A40, Traes_5AL_FAD136BAD, Traes_5AL_FBB108B32, Traes_5AL_FBE044F39, Traes_5AL_FC7CE86B6, Traes_5AL_FE34AC127, Traes_5AL_FE69A083C, Traes_5AS_00A90AD82, Traes_5AS_00BE3A42A, Traes_5AS_0193BC91B, Traes_5AS_03357C7A7, Traes_5AS_03DDF6AEE, Traes_5AS_03F28884A, Traes_5AS_04CAD6BB2, Traes_5AS_070E2DEF1, Traes_5AS_076A2D634, Traes_5AS_0F81F70D6, Traes_5AS_129141C69, Traes_5AS_1C37CC3BD, Traes_5AS_1E23B26BC, Traes_5AS_2656846D2, Traes_5AS_271BC252B, Traes_5AS_28CDF8B6F, Traes_5AS_2B219742C,
Traes_5AS_2BDDAC590, Traes_5AS_2DB7105F3, Traes_5AS_2FC5B2227, Traes_5AS_2FCBD347D, Traes_5AS_30D57C0D1, Traes_5AS_31680887F1, Traes_5AS_329D02E70, Traes_5AS_32C705A83, Traes_5AS_33D6C65AB, Traes_5AS_3D6AA43B5, Traes_5AS_3F5DE64F8, Traes_5AS_41F09D9BA, Traes_5AS_423283446, Traes_5AS_47DE33BF8, Traes_5AS_4A7A9ED51, Traes_5AS_501C8AE0D, Traes_5AS_509D1D882, Traes_5AS_51F2F8491, Traes_5AS_568959636, Traes_5AS_596FA51F4, Traes_5AS_61A0D9DD6, Traes_5AS_62CC650D3, Traes_5AS_633421061, Traes_5AS_63DB5E84D, Traes_5AS_65A89094D,
Traes_5AS_66A2504D7, Traes_5AS_678AB43E2, Traes_5AS_71650A4BF, Traes_5AS_7C1851556, Traes_5AS_7E93CEA52, Traes_5AS_808FB4C6A, Traes_5AS_8756ECB5A, Traes_5AS_877910973, Traes_5AS_89F6247E7, Traes_5AS_91BEB6A34, Traes_5AS_9834DA93B, Traes_5AS_9867CC20A, Traes_5AS_9937DABBA, Traes_5AS_9A8A9187C, Traes_5AS_9C7C92E71, Traes_5AS_A24A8BA32, Traes_5AS_A31563AF7, Traes_5AS_A4E08178E, Traes_5AS_A6A195704, Traes_5AS_A729FA3E6, Traes_5AS_A8914019D, Traes_5AS_AB57A07C1, Traes_5AS_AC1875866, Traes_5AS_AEEED2FDF, Traes_5AS_AF1D10B40,
Traes_5AS_AFD8F3A34, Traes_5AS_B65F7582A, Traes_5AS_B91777FA1, Traes_5AS_BD7A39353, Traes_5AS_BDFB08E23, Traes_5AS_C2BDC0F9F, Traes_5AS_C3633DDD6, Traes_5AS_C458D04EB, Traes_5AS_C4EDEEF2C, Traes_5AS_C4F1E3C5C, Traes_5AS_C7A2BE5AD, Traes_5AS_D0F590190, Traes_5AS_D4F07976C, Traes_5AS_D516C8F17, Traes_5AS_D8D79E99E, Traes_5AS_D8DA980DA, Traes_5AS_D9981FDDF, Traes_5AS_DB747213F, Traes_5AS_E3BC3D822, Traes_5AS_E41BA47E3, Traes_5AS_E44C1587C, Traes_5AS_E7C232D1D, Traes_5AS_E85A8390A, Traes_5AS_EB41C50A4, Traes_5AS_ED2C37D8C,
Traes_5AS_F20D274F1, Traes_5AS_F2C68C781, Traes_5AS_F40C4B34C, Traes_5AS_F606486BB, Traes_5AS_F85F9A110, Traes_5AS_FA30F12DE, Traes_5AS_FC3C5CA46, Traes_5AS_FD395B3CD, Traes_5AS_FDCDBC783, Traes_5AS_FFF407CC6, Traes_5BL_00114E8DE, Traes_5BL_006F53E01, Traes_5BL_00AE8C934, Traes_5BL_0194534D9, Traes_5BL_019DF83AE, Traes_5BL_01C75B9B9, Traes_5BL_023F3390F, Traes_5BL_02426CD3F, Traes_5BL_028273EAE, Traes_5BL_02DC01B97, Traes_5BL_031716E54, Traes_5BL_03A893CBD, Traes_5BL_03B778722, Traes_5BL_0421DC1F4, Traes_5BL_04BDEB5D8,
Traes_5BL_05CB31C25, Traes_5BL_05F60DE9F, Traes_5BL_06084CDA6, Traes_5BL_06912B45B, Traes_5BL_06A4E0B2C, Traes_5BL_0711776F5, Traes_5BL_078A5DC9C, Traes_5BL_078A5DC9C1, Traes_5BL_07C33038A, Traes_5BL_082C825BB, Traes_5BL_08E8557B8, Traes_5BL_090A62310, Traes_5BL_092394193, Traes_5BL_097A68729, Traes_5BL_09BCDA39F, Traes_5BL_09BEC72B6, Traes_5BL_09CB18C60, Traes_5BL_09F92E35C, Traes_5BL_0A2197828, Traes_5BL_0A245D856, Traes_5BL_0ABA4C74E, Traes_5BL_0B5F22C14, Traes_5BL_0B62C53C5, Traes_5BL_0B6F4D56C, Traes_5BL_0B967B6A3,
Traes_5BL_0BC9BC40D, Traes_5BL_0BFAE33B9, Traes_5BL_0C4C87091, Traes_5BL_0C6735099, Traes_5BL_0C9E53191, Traes_5BL_0D0ED345E, Traes_5BL_0DB47CE0A, Traes_5BL_0E5D3382F, Traes_5BL_0E631C9F8, Traes_5BL_0ED13E409, Traes_5BL_0F0DEF5AD, Traes_5BL_0F1C254FD, Traes_5BL_0FB82E7C8, Traes_5BL_0FC14FBC5, Traes_5BL_10122018D, Traes_5BL_1104EF49E, Traes_5BL_116C5CE7C, Traes_5BL_1292E81B3, Traes_5BL_14171D17D, Traes_5BL_14C8FE0DE, Traes_5BL_151997828, Traes_5BL_154422B7A, Traes_5BL_155563D7A, Traes_5BL_15CA38EF3, Traes_5BL_15D70D9A1,
Traes_5BL_165953983, Traes_5BL_169D5FB79, Traes_5BL_16DA2DF8A, Traes_5BL_16DBFF187, Traes_5BL_175E0D966, Traes_5BL_175E7FC38, Traes_5BL_177EB593A, Traes_5BL_17F1F28B6, Traes_5BL_1923931ED, Traes_5BL_19692FE2F, Traes_5BL_1992B070F, Traes_5BL_19F383CC71, Traes_5BL_19F72427D, Traes_5BL_1A02F90D3, Traes_5BL_1A2E35907, Traes_5BL_1A811E441, Traes_5BL_1A9D2AC10, Traes_5BL_1AE458202, Traes_5BL_1B0C94462, Traes_5BL_1B837AF65, Traes_5BL_1BB35DC30, Traes_5BL_1BB96F22D, Traes_5BL_1C007C1C9, Traes_5BL_1C01FBFC1, Traes_5BL_1C86F7FC7,
Traes_5BL_1CD8B4FDA, Traes_5BL_1D099E868, Traes_5BL_1D18FA5A0, Traes_5BL_1DDC04E95, Traes_5BL_1E6720B2B, Traes_5BL_1EA9B7C69, Traes_5BL_1F86D5E7C, Traes_5BL_1FA8B5075, Traes_5BL_1FC1BC551, Traes_5BL_1FE0D3E39, Traes_5BL_212837ADF, Traes_5BL_2218E73E9, Traes_5BL_223CEEDBA, Traes_5BL_229342199, Traes_5BL_2299D59A3, Traes_5BL_22A0CC40F, Traes_5BL_22B258D19, Traes_5BL_23101F4FA, Traes_5BL_234DD451E, Traes_5BL_2370D1575, Traes_5BL_23B4F9132, Traes_5BL_24DE8B07C, Traes_5BL_250964A9C, Traes_5BL_2516390D9, Traes_5BL_25DF9DFB1,
Traes_5BL_262C70465, Traes_5BL_26B26165E, Traes_5BL_27DA4F6E1, Traes_5BL_283D01C08, Traes_5BL_283E81228, Traes_5BL_285E9627E, Traes_5BL_289FBD7DE, Traes_5BL_28A843E27, Traes_5BL_28D44AD79, Traes_5BL_292516643, Traes_5BL_294A23904, Traes_5BL_2983EE249, Traes_5BL_298D4A0B2, Traes_5BL_298D4A0B21, Traes_5BL_298D4A0B22, Traes_5BL_2994AAF19, Traes_5BL_299B9E6A7, Traes_5BL_29AD13D37, Traes_5BL_29C4DCF03, Traes_5BL_29EA774C1, Traes_5BL_29ED53259, Traes_5BL_2A5944502, Traes_5BL_2A85E0C6C, Traes_5BL_2A8C54C5C, Traes_5BL_2AB412F7D,
Traes_5BL_2ACDA9218, Traes_5BL_2B9193144, Traes_5BL_2C0792D10, Traes_5BL_2C5D43B13, Traes_5BL_2C76CFC24, Traes_5BL_2CB40EA34, Traes_5BL_2CF53C06C, Traes_5BL_2CFEA62C0, Traes_5BL_2D13CB817, Traes_5BL_2D1D16169, Traes_5BL_2DCF599D7, Traes_5BL_2DE304B58, Traes_5BL_2EB18F651, Traes_5BL_2EFE0C7E3, Traes_5BL_2F24A84B0, Traes_5BL_2F346D36E, Traes_5BL_2F6A611D6, Traes_5BL_309D89ED61, Traes_5BL_3122D312C, Traes_5BL_314DB6C5F, Traes_5BL_32050EC2C1, Traes_5BL_326F553F7, Traes_5BL_32E4F15BB, Traes_5BL_32FA43577, Traes_5BL_3313B8784,
Traes_5BL_3479890DA, Traes_5BL_34BDE8B20, Traes_5BL_34FB1D39C, Traes_5BL_350ED628E, Traes_5BL_35A6B4387, Traes_5BL_35AB5F3FB, Traes_5BL_35CA32B69, Traes_5BL_3677218A1, Traes_5BL_36E664400, Traes_5BL_370626D39, Traes_5BL_38120E34D, Traes_5BL_3824A7C5C, Traes_5BL_38366E8F3, Traes_5BL_384307F0A, Traes_5BL_3856A4881, Traes_5BL_3869F71D2, Traes_5BL_38E3B3A8C, Traes_5BL_3900B9128, Traes_5BL_3910B342A, Traes_5BL_39A8A94BA, Traes_5BL_39C32E6B5, Traes_5BL_39E24046D, Traes_5BL_39FF03C5D, Traes_5BL_3A44A29D2, Traes_5BL_3A6F61F73,
Traes_5BL_3AC8B8F76, Traes_5BL_3AE0C5311, Traes_5BL_3AF852D9A, Traes_5BL_3B013886D, Traes_5BL_3B2B6C933, Traes_5BL_3B7D12BFE, Traes_5BL_3BBEA081F, Traes_5BL_3BF83942C, Traes_5BL_3C256D4D8, Traes_5BL_3C44B610B, Traes_5BL_3DABA2892, Traes_5BL_3DED3C194, Traes_5BL_3E6B0CD61, Traes_5BL_3EEBE3D51, Traes_5BL_3EFF17411, Traes_5BL_3F78FBC9D, Traes_5BL_3F974DAE8, Traes_5BL_40260C234, Traes_5BL_40DC18914, Traes_5BL_40E3F65E6, Traes_5BL_40E54975A, Traes_5BL_412E61013, Traes_5BL_417551368, Traes_5BL_41A447CB6, Traes_5BL_41F9FAA36,
Traes_5BL_420974D47, Traes_5BL_42354E8D4, Traes_5BL_4259BD42C, Traes_5BL_428477F47, Traes_5BL_42BEB52D1, Traes_5BL_4307AD540, Traes_5BL_430E8F91F, Traes_5BL_43BC70A681, Traes_5BL_43C3BDED2, Traes_5BL_43EF7C0BD, Traes_5BL_4404AA78D, Traes_5BL_44269969B, Traes_5BL_447061E16, Traes_5BL_4497A137C, Traes_5BL_44C2AD0F2, Traes_5BL_44DB2B3BA, Traes_5BL_451383DB0, Traes_5BL_45662533A, Traes_5BL_45A5C2D6B, Traes_5BL_462E6AA25, Traes_5BL_46BDE583B, Traes_5BL_46BE940B0, Traes_5BL_46DAD7F2E, Traes_5BL_4700CC358, Traes_5BL_47112BA04,
Traes_5BL_47218A29C, Traes_5BL_475012855, Traes_5BL_4780FA980, Traes_5BL_47880ADDA, Traes_5BL_48682C862, Traes_5BL_48C9EA817, Traes_5BL_499979687, Traes_5BL_4A02EEC1A, Traes_5BL_4A0886B4B, Traes_5BL_4A430D3E6, Traes_5BL_4AD227889, Traes_5BL_4B4BEC652, Traes_5BL_4B55FFD72, Traes_5BL_4B68B4F48, Traes_5BL_4BD01C6DD, Traes_5BL_4BD591B9A, Traes_5BL_4BFE76791, Traes_5BL_4C91C9D79, Traes_5BL_4C97C5DE4, Traes_5BL_4CA786976, Traes_5BL_4CC77D453, Traes_5BL_4D02F9981, Traes_5BL_4D05C5BDB, Traes_5BL_4D1B3BAE9, Traes_5BL_4D65B66E2,
Traes_5BL_4DA7DB4B6, Traes_5BL_4DD00FF4B, Traes_5BL_4E3C3BFF2, Traes_5BL_4E60DC151, Traes_5BL_4EB8CBA6F, Traes_5BL_4EDAD986D, Traes_5BL_4EF376162, Traes_5BL_4F277010C, Traes_5BL_4F470A05D, Traes_5BL_4F92E2D2F, Traes_5BL_4FE0CC652, Traes_5BL_4FE938B74, Traes_5BL_4FFD33840, Traes_5BL_4FFD338401, Traes_5BL_5068B2E40, Traes_5BL_508BFCCEC, Traes_5BL_50907866A, Traes_5BL_50B986FF5, Traes_5BL_50E6D0200, Traes_5BL_5142DCA19, Traes_5BL_51AB2EDF1, Traes_5BL_51D9A2AE0, Traes_5BL_51E443701, Traes_5BL_5211DDA9A, Traes_5BL_52659996D,
Traes_5BL_528868B3A, Traes_5BL_52972A38C, Traes_5BL_52E065039, Traes_5BL_52F4EEAD4, Traes_5BL_5312508C9, Traes_5BL_5343EFE77, Traes_5BL_54287EF3D, Traes_5BL_54287EF3D1, Traes_5BL_54E7429FD, Traes_5BL_553A52826, Traes_5BL_553BE31FE, Traes_5BL_557E7700B, Traes_5BL_5585703C1, Traes_5BL_5767D8FDA, Traes_5BL_579A6892D, Traes_5BL_57CBDD724, Traes_5BL_581AE1B59, Traes_5BL_58414B0B3, Traes_5BL_58848FF5B, Traes_5BL_58C4A08F1, Traes_5BL_590637F31, Traes_5BL_591559BB3, Traes_5BL_591C2EA40, Traes_5BL_596AD1003, Traes_5BL_5A883E21E,
Traes_5BL_5B07CD108, Traes_5BL_5B1D93E6D, Traes_5BL_5B8542167, Traes_5BL_5C3F1F42E, Traes_5BL_5CB08E0E5, Traes_5BL_5CF390AA8, Traes_5BL_5D43B8D06, Traes_5BL_5D5C7DAD2, Traes_5BL_5EE88234B, Traes_5BL_600B25B21, Traes_5BL_60B0C92A6, Traes_5BL_60D1A74BA, Traes_5BL_60D5FEFA9, Traes_5BL_612C62DE9, Traes_5BL_619A5623A, Traes_5BL_6231D2EE71, Traes_5BL_6264502EF, Traes_5BL_62D4707B0, Traes_5BL_630B8A0B9, Traes_5BL_631EC58F0, Traes_5BL_635B0AB02, Traes_5BL_63DA0055E, Traes_5BL_642EB7042, Traes_5BL_643D39BE5, Traes_5BL_647FB967A,
Traes_5BL_648549ED3, Traes_5BL_64C8EB461, Traes_5BL_64F4A84B3, Traes_5BL_64F5B8F91, Traes_5BL_6547D2C32, Traes_5BL_6565F0764, Traes_5BL_657FF8465, Traes_5BL_65A89094D, Traes_5BL_664BE3B1B, Traes_5BL_6688D6ECE, Traes_5BL_66FC7FAF1, Traes_5BL_67592B9D2, Traes_5BL_675EB1905, Traes_5BL_67CCECBB1, Traes_5BL_67DAB39A6, Traes_5BL_67F21E70A, Traes_5BL_683438ECC, Traes_5BL_68452F90E, Traes_5BL_6864EDA59, Traes_5BL_686C04088, Traes_5BL_6888AE9CB, Traes_5BL_68C50B3B5, Traes_5BL_68F8D5FF1, Traes_5BL_68FCD3492, Traes_5BL_692FEF87A,
Traes_5BL_699201983, Traes_5BL_69AC73C49, Traes_5BL_69B7E10DB, Traes_5BL_69D450D3A, Traes_5BL_6A273B684, Traes_5BL_6A60AE40E, Traes_5BL_6A60AE40E1, Traes_5BL_6B595B1F4, Traes_5BL_6C491BB80, Traes_5BL_6CABDA049, Traes_5BL_6CDCB6610, Traes_5BL_6CEDB18D3, Traes_5BL_6D79EDFAA, Traes_5BL_6D851E31A, Traes_5BL_6E029E99B, Traes_5BL_6E109E397, Traes_5BL_6E13A3C8C, Traes_5BL_6E4024365, Traes_5BL_6E61C6670, Traes_5BL_6E77F2A0D, Traes_5BL_6F997D8DC, Traes_5BL_7022275D1, Traes_5BL_705500B45, Traes_5BL_708EC1945, Traes_5BL_70BAAC7DE,
Traes_5BL_70C638A13, Traes_5BL_70C638A131, Traes_5BL_70C638A132, Traes_5BL_715471B50, Traes_5BL_71717F042, Traes_5BL_719986F89, Traes_5BL_71FC575B0, Traes_5BL_72579DBC0, Traes_5BL_72BE1350E, Traes_5BL_7418E612E, Traes_5BL_754C82B90, Traes_5BL_756B1DFCF, Traes_5BL_7575A8789, Traes_5BL_75E4F8E81, Traes_5BL_761A415C4, Traes_5BL_763F3FEA8, Traes_5BL_7652B6AF8, Traes_5BL_7657F73D5, Traes_5BL_770B4351C, Traes_5BL_775E720CC, Traes_5BL_77D18C784, Traes_5BL_77D6FBFEA, Traes_5BL_77F9DBF02, Traes_5BL_78106C798, Traes_5BL_78AFC51C8,
Traes_5BL_78AFC51C81, Traes_5BL_78AFC51C82, Traes_5BL_78F1AF153, Traes_5BL_790AA73D2, Traes_5BL_7934DE693, Traes_5BL_79C61420F, Traes_5BL_7AA2C52BB, Traes_5BL_7B45B85A1, Traes_5BL_7B5CEEEA7, Traes_5BL_7BE1B10FD1, Traes_5BL_7D8CED1FF, Traes_5BL_7DAFA4804, Traes_5BL_7DD729DCA1, Traes_5BL_7E70523B6, Traes_5BL_7E88C4FFF, Traes_5BL_7EBA07C3C, Traes_5BL_7ED4A6BE9, Traes_5BL_7F0D3CF82, Traes_5BL_7F84602F3, Traes_5BL_7F9C7D6A4, Traes_5BL_7FB30012A, Traes_5BL_7FCBE0786, Traes_5BL_7FD0480FF, Traes_5BL_8054CBDB6, Traes_5BL_80841D5CB,
Traes_5BL_80B490E25, Traes_5BL_80B9C8E10, Traes_5BL_8112F0DD3, Traes_5BL_81FD6E89B, Traes_5BL_8228EA2EC, Traes_5BL_8255FA524, Traes_5BL_82E45824C, Traes_5BL_83495AC81, Traes_5BL_8398AC220, Traes_5BL_83D9CB7C3, Traes_5BL_83F8A6562, Traes_5BL_84DD81079, Traes_5BL_84E737E97, Traes_5BL_84E901B3C, Traes_5BL_852C4D56F, Traes_5BL_85A753B5D, Traes_5BL_85B7C0425, Traes_5BL_867193C61, Traes_5BL_873E079B3, Traes_5BL_8762AB763, Traes_5BL_8783A50DA, Traes_5BL_87924B626, Traes_5BL_879BE91E41, Traes_5BL_87B2B02B0, Traes_5BL_87E53DDDB,
Traes_5BL_881B53ED0, Traes_5BL_88266971D, Traes_5BL_885C2757D, Traes_5BL_88B51484A, Traes_5BL_88C8D27E2, Traes_5BL_8913BB15E, Traes_5BL_89636D032, Traes_5BL_89806471D, Traes_5BL_89C8171B6, Traes_5BL_89C8171B61, Traes_5BL_8A9623F4F, Traes_5BL_8A99D83A5, Traes_5BL_8B1E33553, Traes_5BL_8B50EC68A, Traes_5BL_8B61FD7F2, Traes_5BL_8B97FFA65, Traes_5BL_8BCE2D83D, Traes_5BL_8C053ABF4, Traes_5BL_8C2F32515, Traes_5BL_8C451BEE1, Traes_5BL_8CA38DD44, Traes_5BL_8CD7B8172, Traes_5BL_8D09E170B, Traes_5BL_8D0DC9F06, Traes_5BL_8D1C1A4E0,
Traes_5BL_8D23DFA4A, Traes_5BL_8D93CA915, Traes_5BL_8D95292F9, Traes_5BL_8DF4FE5A9, Traes_5BL_8E054674B, Traes_5BL_8EE2EA39D, Traes_5BL_8F04303FE, Traes_5BL_8F6A371C1, Traes_5BL_8FB30E4F7, Traes_5BL_8FD3E826D, Traes_5BL_903FF6CF5, Traes_5BL_904E192A8, Traes_5BL_9054A875E, Traes_5BL_907D7067C, Traes_5BL_908E69C09, Traes_5BL_909C78B37, Traes_5BL_90A5165D3, Traes_5BL_90FA336C8, Traes_5BL_918FE261E, Traes_5BL_91CFC2096, Traes_5BL_91F474465, Traes_5BL_9301719551, Traes_5BL_9316FBA2C, Traes_5BL_9373ABC8F, Traes_5BL_938BFB459,
Traes_5BL_94950E369, Traes_5BL_94E74ECFE, Traes_5BL_94F42F9A7, Traes_5BL_962B6F578, Traes_5BL_964089395, Traes_5BL_96481F640, Traes_5BL_964D4831C, Traes_5BL_96511D473, Traes_5BL_96AAD5F61, Traes_5BL_96E1CE27B, Traes_5BL_97E563E6B, Traes_5BL_983BE73F5, Traes_5BL_9868BB79F, Traes_5BL_98C81376C, Traes_5BL_990470B16, Traes_5BL_990D22FED, Traes_5BL_990D22FED1, Traes_5BL_990EB109A, Traes_5BL_99FEB50F9, Traes_5BL_9A25C13B9, Traes_5BL_9AAEF9581, Traes_5BL_9AC1F2ACA, Traes_5BL_9B6C7511B, Traes_5BL_9BE1CFB08, Traes_5BL_9BEB44AEE,
Traes_5BL_9C1504362, Traes_5BL_9C92722E3, Traes_5BL_9CC98DD38, Traes_5BL_9D7EC3321, Traes_5BL_9DD83DB7C, Traes_5BL_9E42C04E0, Traes_5BL_9EB8DE389, Traes_5BL_9EBFA95E2, Traes_5BL_9ED6F7F95, Traes_5BL_9EE20F0BB, Traes_5BL_9EE20F0BB1, Traes_5BL_9EF99EDD3, Traes_5BL_9F73E599F, Traes_5BL_9FC6EF399, Traes_5BL_A025CFE94, Traes_5BL_A0ED5623C, Traes_5BL_A145F5B1F, Traes_5BL_A14FCABD5, Traes_5BL_A1836F2D7, Traes_5BL_A24A39DB2, Traes_5BL_A250B3532, Traes_5BL_A28533902, Traes_5BL_A2B216782, Traes_5BL_A2D4F9D33, Traes_5BL_A2F507F1E,
Traes_5BL_A300D34E8, Traes_5BL_A3467C588, Traes_5BL_A37E30ED0, Traes_5BL_A3C5D7C90, Traes_5BL_A3D4BC46F, Traes_5BL_A448C81F0, Traes_5BL_A522C62D1, Traes_5BL_A5AD4A5A5, Traes_5BL_A6A747ACA, Traes_5BL_A6B94E89A2, Traes_5BL_A82E5C73D, Traes_5BL_A841A18B6, Traes_5BL_A847CD732, Traes_5BL_A89BFEF6C, Traes_5BL_A8CB3ACF6, Traes_5BL_A901B4A87, Traes_5BL_A902E0A96, Traes_5BL_AA00F9B3E, Traes_5BL_AA9CE8468, Traes_5BL_AAB2860F4, Traes_5BL_AAC9C7238, Traes_5BL_AAE5B3832, Traes_5BL_AB528184A, Traes_5BL_AB6370F5F, Traes_5BL_ACCC73C8B,
Traes_5BL_AD13C503B, Traes_5BL_AD1AE3C44, Traes_5BL_ADDF5F0FF, Traes_5BL_ADF77F4EC, Traes_5BL_AE0BB371A, Traes_5BL_AE6D54F4B, Traes_5BL_AE8250D12, Traes_5BL_AF1D10B40, Traes_5BL_AF4BDE753, Traes_5BL_AF7BBC692, Traes_5BL_B013EB81C, Traes_5BL_B04A02006, Traes_5BL_B098BF807, Traes_5BL_B0AD73DA3, Traes_5BL_B0B6E39DC, Traes_5BL_B0F680C06, Traes_5BL_B13010DBD, Traes_5BL_B18888794, Traes_5BL_B1F704307, Traes_5BL_B25C017A2, Traes_5BL_B26F674CF, Traes_5BL_B28DD0205, Traes_5BL_B2ADD6C38, Traes_5BL_B2EFA5F4A, Traes_5BL_B2FA0673F,
Traes_5BL_B31442422, Traes_5BL_B39EC36F0, Traes_5BL_B3C05BE6C, Traes_5BL_B3C301E2D, Traes_5BL_B3E5A2386, Traes_5BL_B3F9DCDBE, Traes_5BL_B4B0A0A16, Traes_5BL_B4DDBDDBC, Traes_5BL_B4E4DBF4A, Traes_5BL_B55F708EC, Traes_5BL_B58E08F2F, Traes_5BL_B5C7B57DB, Traes_5BL_B5FEA5AD6, Traes_5BL_B602E1225, Traes_5BL_B6051DD37, Traes_5BL_B62294C77, Traes_5BL_B62294C771, Traes_5BL_B63FF255C, Traes_5BL_B66B801E5, Traes_5BL_B72FB70EA, Traes_5BL_B76D7FAC6, Traes_5BL_B773267F4, Traes_5BL_B7BBD43E1, Traes_5BL_B83D60215, Traes_5BL_B89047CEB,
Traes_5BL_B8A381B43, Traes_5BL_B8DA1E400, Traes_5BL_B910F17C6, Traes_5BL_B995B73E8, Traes_5BL_BA0980957, Traes_5BL_BA26BA910, Traes_5BL_BAA1CE3F7, Traes_5BL_BAD38B0C1, Traes_5BL_BB34986EC, Traes_5BL_BB3E54A34, Traes_5BL_BB53F8FBB, Traes_5BL_BB574E77D, Traes_5BL_BB99746DD, Traes_5BL_BBA83B81E, Traes_5BL_BBEB5CDA5, Traes_5BL_BBF7FDD73, Traes_5BL_BC02222A4, Traes_5BL_BC17E1F6F, Traes_5BL_BC39BD5B7, Traes_5BL_BC4D8ED25, Traes_5BL_BC80D515B, Traes_5BL_BCA2527DF, Traes_5BL_BCEB326F1, Traes_5BL_BD3EBE983, Traes_5BL_BDBA68122
